L-tryptophan biosynthesis in Buchnera aphidicola (Nipponaphis monzeni)

Class: Amino-acid biosynthesis. Proteins placed by automatic annotation (unreviewed entries).

Sub-pathway: L-tryptophan from chorismate
Step 1 of 5: anthranilate synthase (EC 4.1.3.27). Genes: trpE (BUCNMO_pT002, A0A455TAW8)
  chorismate + L-glutamine = anthranilate + pyruvate + L-glutamate + H(+) [RHEA:21732]
Step 2 of 5: anthranilate phosphoribosyltransferase (EC 2.4.2.18). Genes: trpD (BUCNMO_219, A0A455TA68)
  N-(5-phospho-beta-D-ribosyl)anthranilate + diphosphate = 5-phospho-alpha-D-ribose 1-diphosphate + anthranilate [RHEA:11768]
Step 4 of 5: indole-3-glycerol-phosphate synthase (EC 4.1.1.48); phosphoribosylanthranilate isomerase (EC 5.3.1.24). Genes: trpC (BUCNMO_218, A0A455TAB4)
  1-(2-carboxyphenylamino)-1-deoxy-D-ribulose 5-phosphate + H(+) = (1S,2R)-1-C-(indol-3-yl)glycerol 3-phosphate + CO2 + H2O [RHEA:23476]
  N-(5-phospho-beta-D-ribosyl)anthranilate = 1-(2-carboxyphenylamino)-1-deoxy-D-ribulose 5-phosphate [RHEA:21540]
Step 5 of 5: tryptophan synthase (EC 4.2.1.20). Genes: trpA (BUCNMO_216, A0A455TA76), trpB (BUCNMO_217, A0A455TA82)
  (1S,2R)-1-C-(indol-3-yl)glycerol 3-phosphate + L-serine = D-glyceraldehyde 3-phosphate + L-tryptophan + H2O [RHEA:10532]
